Organism: Aspergillus sclerotiicarbonarius CBS 121057. Proteins placed by automatic annotation (unreviewed entries).

Member: deoxyhypusine monooxygenase (EC 1.14.99.29). Genes: LIA1 (BO78DRAFT_400982, A0A319DXB3)
  [eIF5A protein]-deoxyhypusine + AH2 + O2 = [eIF5A protein]-hypusine + A + H2O [RHEA:14101]

Pathway: eIF5A hypusination (protein modification) in Aspergillus sclerotiicarbonarius CBS 121057.
